Carbohydrate-active enzymes of one genome, by CAZy family (locus or protein name [GenBank protein]).
Glycoside Hydrolases (GH) in 14 proteins; GlycosylTransferases (GT) in 32 proteins; Polysaccharide Lyases (PL) in 1 proteins; Carbohydrate Esterases (CE) in 5 proteins; Carbohydrate-Binding Modules (CBM) in 2 proteins

GH3
  ABCV34_06985 (NagZ) [XAP02546.1]
GH23
  ABCV34_13560 [XAP00846.1]
  ABCV34_15405 [XAP01181.1]
GH23+CBM50+CBM50
  ABCV34_10490 [XAP00277.1]
GH31
  ABCV34_09575 [XAP02822.1]
GH73
  ABCV34_05730 (FlgJ) [XAP02313.1]
GH102
  ABCV34_10265 [XAP00234.1]
GH103
  ABCV34_07050 (MltB) [XAP02559.1]
GH166
  ABCV34_00505 [XAP01368.1]
GH166+CE21
  ABCV34_00470 [XAP01361.1]
GHnc
  ABCV34_03380 [XAP01884.1]
  ABCV34_14325 [XAP00981.1]
  ABCV34_03975 (MltG) [XAP01992.1]
GT2
  ABCV34_13055 [XAP00751.1]
  ABCV34_10410 (PgaC) [XAP00263.1]
  ABCV34_14925 [XAP01091.1]
  ABCV34_13020 [XAP00744.1]
  ABCV34_15205 [XAP01146.1]
  ABCV34_08165 [XAO99852.1]
  ABCV34_12990 [XAP00738.1]
  ABCV34_02445 [XAP01722.1]
GT4
  ABCV34_13060 [XAP00752.1]
  ABCV34_02455 [XAP02735.1]
  ABCV34_09355 [XAP00073.1]
  ABCV34_09350 [XAP00072.1]
  ABCV34_00495 (PelF) [XAP01366.1]
  ABCV34_02435 [XAP01720.1]
  ABCV34_09340 [XAP02818.1]
  ABCV34_10030 [XAP00188.1]
  ABCV34_13050 [XAP00750.1]
  ABCV34_13295 [XAP00795.1]
GT9
  ABCV34_13305 (WaaC) [XAP00797.1]
  ABCV34_02465 (fragment) [XAP02736.1]
GT19
  ABCV34_04045 (LpxB) [XAP02765.1]
GT25
  ABCV34_02430 [XAP01719.1]
GT28
  ABCV34_09650 (MurG) [XAP00127.1]
GT30
  ABCV34_13310 [XAP00798.1]
GT41
  ABCV34_04560 [XAP02100.1]
GT51
  ABCV34_12695 [XAP00684.1]
  ABCV34_10705 (MtgA) [XAP00317.1]
GT104
  ABCV34_01635 (EarP) [XAP01576.1]
GT119
  ABCV34_10850 (RodA) [XAP00346.1]
  ABCV34_09655 (FtsW) [XAP00128.1]
GT121
  ABCV34_12905 [XAP00723.1]
GTnc
  ABCV34_13010 [XAP00742.1]
PL1
  ABCV34_10000 [XAP00184.1]
CE4
  ABCV34_06095 (PuuE) [XAP02379.1]
  ABCV34_10975 [XAP00366.1]
CE4+GH153
  ABCV34_10405 (PgaB) [XAP00262.1]
CE11
  ABCV34_09620 (LpxC) [XAP00121.1]
CBM50
  ABCV34_03040 [XAP01821.1]

The entry described above is Castellaniella sp. MT123.